Organism: Staphylothermus hellenicus DSM 12710, genome GCF_000092465.1 (Crenarchaeota); 2 of 6 orthologous groups of one pathway present.

- PpsA, Phosphoenolpyruvate synthase/pyruvate phosphate dikinase (COG0574; EC 2.7.9.1;EC 2.7.9.2): SHELL_RS03335 (WP_187146086.1, 834 aa)
- SuhB, Archaeal fructose-1,6-bisphosphatase (COG0483; EC 3.1.3.11): SHELL_RS01265 (WP_013142583.1, 271 aa)
Not found in this genome: PckA (COG1866), PckG (COG1274), Fbp (COG0158), FbpC (COG3855)

Pathway or system: Gluconeogenesis.
